Vitamin B2 metabolism in Haemophilus pittmaniae HK 85
Subsystem of AGORA2 Haemophilus pittmaniae HK 85, a genome-scale metabolic model of Haemophilus pittmaniae HK 85, version 2.01. It holds 10 reactions and 8 genes.
Reactions are grouped by the subsystem they have in other AGORA2 strains.

1. 3,4-Dihydroxy-2-butanone-4-phosphate synthase, EC 4.1.99.12
   D-ribulose 5-phosphate(2-) → 3,4-dihydroxy-2-butanone 4-phosphate + Formate + H+  (cytoplasm)
   Genes: HMPREF9952_RS00335 and HMPREF9952_RS09800

2. riboflavin synthase, EC 2.5.1.9
   4-(1-D-Ribitylamino)-5-aminouracil + 3,4-dihydroxy-2-butanone 4-phosphate → 6,7-Dimethyl-8-(1-D-ribityl)lumazine + 2 H2O + phosphate  (cytoplasm)
   Genes: HMPREF9952_RS09270

3. riboflavin synthase, EC 2.5.1.9
   2 6,7-Dimethyl-8-(1-D-ribityl)lumazine → 4-(1-D-Ribitylamino)-5-aminouracil + Riboflavin  (cytoplasm)
   Genes: HMPREF9952_RS09015

4. Riboflavin Kinase, EC 2.7.1.26
   ATP + Riboflavin → ADP + FMN + H+  (cytoplasm)
   Genes: HMPREF9952_RS09720 and HMPREF9952_RS09720

5. FMN Adenylyltransferase, EC 2.7.7.2
   ATP + FMN + H+ → FAD + Diphosphate  (cytoplasm)
   Genes: HMPREF9952_RS09720 and HMPREF9952_RS09720

6. Ferroxidase, EC 1.16.3.1
   4 Fe2+ + 4 H+ + O2 → 4 Fe3+ + 2 H2O  (cytoplasm)
   Genes: HMPREF9952_RS05555

7. GTP cyclohydrolase II, EC 3.5.4.25
   GTP + 3 H2O → 2,5-Diamino-6-hydroxy-4-(5-phosphoribosylamino)-pyrimidine + Formate + 2 H+ + Diphosphate  (cytoplasm)
   Genes: HMPREF9952_RS00335

8. diaminohydroxyphosphoribosylaminopyrimidine deaminase, EC 3.5.4.26
   2,5-Diamino-6-hydroxy-4-(5-phosphoribosylamino)-pyrimidine + H2O + H+ → 5-Amino-6-(5-phosphoribosylamino)uracil + Ammonium  (cytoplasm)
   Genes: HMPREF9952_RS07705 and HMPREF9952_RS07705

9. 5-amino-6-(5-phosphoribosylamino)uracil reductase, EC 1.1.1.193
   5-Amino-6-(5-phosphoribosylamino)uracil + H+ + NADPH → 5-Amino-6-(5-phosphoribitylamino)uracil + NADP+  (cytoplasm)
   Genes: HMPREF9952_RS07705

10. GTP diphosphokinase, EC 2.7.6.5
   ATP + GTP → AMP + Guanosine 3-diphosphate 5-triphosphate + H+  (cytoplasm)
   Genes: HMPREF9952_RS02465